One subsystem of Gut microbiome atlas model msp_1401c, a genome-scale metabolic model of unclassified Olsenella (metagenomic species pangenome msp_1401c): 17 reactions.
The model file names no subsystems; reactions are grouped by the subsystem or pathway that their identifiers have in BiGG, VMH, KEGG or MetaCyc, so a group may be only a fragment of its pathway.

- ATP + Oxaloacetate + H+ -> ADP + CO2 + Phosphoenolpyruvate in the cytosol. ATP:oxaloacetate carboxy-lyase (transphosphorylating) (EC 4.1.1.49), no gene assigned.
- ADP + Phosphoenolpyruvate -> ATP + Pyruvate in the cytosol. ATP:pyruvate O2-phosphotransferase (EC 2.7.1.40), no gene assigned.
- Pyruvate + TPP + H+ -> CO2 + 2-Hydroxyethyl-ThPP in the cytosol. pyruvate:thiamin diphosphate acetaldehydetransferase (EC 1.2.4.1, 2.2.1.6, 4.1.1.1), no gene assigned.
- NADH + Pyruvate + H+ -> NAD + L-Lactate in the cytosol. (S)-Lactate:NAD+ oxidoreductase (EC 1.1.1.27), no gene assigned.
- CoA + Pyruvate + 2 Oxidizedferredoxin -> CO2 + Acetyl-CoA + 2 H+ + 2 Reducedferredoxin in the cytosol. pyruvate:ferredoxin 2-oxidoreductase (CoA-acetylating) (EC 1.2.7.1), no gene assigned.
- 2-Phospho-D-glycerate <-> H2O + Phosphoenolpyruvate in the cytosol. 2-Phospho-D-glycerate hydro-lyase (EC 4.2.1.11), no gene assigned.
- NAD + Ethanol <-> NADH + H+ + Acetaldehyde in the cytosol. Ethanol:NAD+ oxidoreductase (EC 1.1.1.1, 1.1.1.71), no gene assigned.
- Glucose-1-phosphate <-> D-glucose-6-phosphate in the cytosol. alpha-D-Glucose 1-phosphate 1,6-phosphomutase (EC 5.4.2.2, 5.4.2.5), no gene assigned.
- D-glucose-6-phosphate <-> beta-D-Glucose 6-phosphate in the cytosol. alpha-D-Glucose 6-phosphate ketol-isomerase (EC 5.1.3.15, 5.3.1.9), no gene assigned.
- beta-D-Glucose 6-phosphate <-> D-fructose-6-phosphate in the cytosol. beta-D-Glucose 6-phosphate ketol-isomerase (EC 5.3.1.9), no gene assigned.
- Glyceraldehyde3-phosphate <-> Glycerone-phosphate in the cytosol. D-Glyceraldehyde-3-phosphate ketol-isomerase (EC 5.3.1.1), no gene assigned.
- NAD + Phosphate + Glyceraldehyde3-phosphate <-> NADH + 1,3-Bisphospho-D-glycerate in the cytosol. D-Glyceraldehyde-3-phosphate:NAD+ oxidoreductase(phosphorylating) (EC 1.2.1.12, 1.2.1.13, 1.2.1.59), no gene assigned.
- ADP + 1,3-Bisphospho-D-glycerate -> ATP + H+ + 3-Phosphoglycerate in the cytosol. ATP:3-phospho-D-glycerate 1-phosphotransferase (EC 2.7.2.3), no gene assigned.
- 2-Phospho-D-glycerate <-> 3-Phosphoglycerate in the cytosol. 2-Phospho-D-glycerate 2,3-phosphomutase (EC 5.4.2.1, 5.4.2.4), no gene assigned.
- D-Glucose <-> beta-D-Glucose in the cytosol. alpha-D-Glucose 1-epimerase (EC 5.1.3.3), no gene assigned.
- H2O + Arbutin-6P -> Quinol + beta-D-Glucose 6-phosphate in the cytosol. Arbutin 6-phosphate glucohydrolase (EC 3.2.1.86), no gene assigned.
- H2O + Salicin-6P -> beta-D-Glucose 6-phosphate + Saligenin in the cytosol. Salicin 6-phosphate glucohydrolase (EC 3.2.1.86), no gene assigned.

Subsystem: Glycolysis / Gluconeogenesis